Ubiquinone biosynthesis in Massilia aurea

Class: Cofactor biosynthesis. Proteins placed by automatic annotation (unreviewed entries).

Member: chorismate lyase (EC 4.1.3.40). Genes: ubiC (NM04_24750, A0A422QE38), ubiC (HD842_003818, A0A7W9X3A6)
  chorismate = 4-hydroxybenzoate + pyruvate [RHEA:16505]
Member: 4-hydroxybenzoate polyprenyltransferase (EC 2.5.1.39). Genes: ubiA (NM04_08975, A0A422QM63), ubiA (HD842_004225, A0A7X0CGB8)
  all-trans-octaprenyl diphosphate + 4-hydroxybenzoate = 4-hydroxy-3-(all-trans-octaprenyl)benzoate + diphosphate [RHEA:27782]
Member: 2-methoxy-6-polyprenyl-1,4-benzoquinol methylase (EC 2.1.1.201); demethylmenaquinone methyltransferase (EC 2.1.1.163). Genes: ubiE (NM04_13845, A0A422QJM8), ubiE (HD842_002087, A0A7X0CE43)
  a 2-methoxy-6-(all-trans-polyprenyl)benzene-1,4-diol + S-adenosyl-L-methionine = a 5-methoxy-2-methyl-3-(all-trans-polyprenyl)benzene-1,4-diol + S-adenosyl-L-homocysteine + H(+) [RHEA:28286]
  a 2-demethylmenaquinol + S-adenosyl-L-methionine = a menaquinol + S-adenosyl-L-homocysteine + H(+) [RHEA:42640]
Member: 4-hydroxy-3-polyprenylbenzoate decarboxylase (EC 4.1.1.98). Genes: ubiD (NM04_06175, A0A422QNJ8)
  a 4-hydroxy-3-(all-trans-polyprenyl)benzoate + H(+) = a 2-(all-trans-polyprenyl)phenol + CO2 [RHEA:41680]
Member: 3-demethylubiquinol 3-O-methyltransferase (EC 2.1.1.64); 2-polyprenyl-6-hydroxyphenol methylase (EC 2.1.1.222). Genes: ubiG (NM04_16710, A0A422QI97), ubiG (HD842_000309, A0A7W9WWZ0), ubiG (HD842_002869, A0A7X0CEY9)
  a 3-demethylubiquinol + S-adenosyl-L-methionine = a ubiquinol + S-adenosyl-L-homocysteine + H(+) [RHEA:44380]
  a 3-(all-trans-polyprenyl)benzene-1,2-diol + S-adenosyl-L-methionine = a 2-methoxy-6-(all-trans-polyprenyl)phenol + S-adenosyl-L-homocysteine + H(+) [RHEA:31411]
Member: 3-demethoxyubiquinol 3-hydroxylase (EC 1.14.99.60). Genes: coq7 (NM04_20950, A0A422QFX8), coq7 (HD842_004106, A0A7X0CGF0)
  a 5-methoxy-2-methyl-3-(all-trans-polyprenyl)benzene-1,4-diol + AH2 + O2 = a 3-demethylubiquinol + A + H2O [RHEA:50908]
Other members. Genes: NM04_25725 (A0A422QDQ6), NM04_23105 (A0A422QEM4), ubiK (NM04_20070, A0A422QGE3), ubiT (NM04_14240, A0A422QJF0), ubiV (NM04_14245, A0A422QJH9), ubiU (NM04_14250, A0A422QJX5), ubiB (NM04_13860, A0A422QK53), HD842_001920 (A0A7W9WZM4), ubiJ (HD842_002085, A0A7W9WZX8), ubiB (HD842_002084, A0A7W9WZY2), HD842_003518 (A0A7W9X2R5), ubiK (HD842_004054, A0A7W9X3J9)
